Organism: Streptomyces netropsis. Proteins placed by automatic annotation (unreviewed entries).

Sub-pathway: L-valine from pyruvate
Step 1 of 4: acetolactate synthase (EC 2.2.1.6). Genes: FHS38_001617 (A0A445NFE2), FHS38_001618 (A0A7W7PD28)
  2 pyruvate + H(+) = (2S)-2-acetolactate + CO2 [RHEA:25249]
Step 2 of 4: ketol-acid reductoisomerase (NADP(+)) (EC 1.1.1.86); ketol-acid reductoisomerase [NAD(P)(+)] (EC 1.1.1.383). Genes: ilvC (FHS38_001616, A0A7W7PDF8)
  (2R)-2,3-dihydroxy-3-methylbutanoate + NADP(+) = (2S)-2-acetolactate + NADPH + H(+) [RHEA:22068]
  (2R,3R)-2,3-dihydroxy-3-methylpentanoate + NADP(+) = (S)-2-ethyl-2-hydroxy-3-oxobutanoate + NADPH + H(+) [RHEA:13493]
Step 3 of 4: dihydroxy-acid dehydratase (EC 4.2.1.9). Genes: ilvD (FHS38_006329, A0A7W7LIJ0)
  (2R)-2,3-dihydroxy-3-methylbutanoate = 3-methyl-2-oxobutanoate + H2O [RHEA:24809]
  (2R,3R)-2,3-dihydroxy-3-methylpentanoate = (S)-3-methyl-2-oxopentanoate + H2O [RHEA:27694]
Step 4 of 4: branched-chain-amino-acid transaminase (EC 2.6.1.42). Genes: ilvE (FHS38_001490, A0A7W7L8D2)
  L-leucine + 2-oxoglutarate = 4-methyl-2-oxopentanoate + L-glutamate [RHEA:18321]
  L-isoleucine + 2-oxoglutarate = (S)-3-methyl-2-oxopentanoate + L-glutamate [RHEA:24801]
  L-valine + 2-oxoglutarate = 3-methyl-2-oxobutanoate + L-glutamate [RHEA:24813]
Step 4 of 4: branched-chain-amino-acid transaminase (EC 2.6.1.42). Genes: FHS38_001601 (A0A7W7PDE9)
  L-isoleucine + 2-oxoglutarate = (S)-3-methyl-2-oxopentanoate + L-glutamate [RHEA:24801]
  L-valine + 2-oxoglutarate = 3-methyl-2-oxobutanoate + L-glutamate [RHEA:24813]
  L-leucine + 2-oxoglutarate = 4-methyl-2-oxopentanoate + L-glutamate [RHEA:18321]

Pathway: L-valine biosynthesis (amino-acid biosynthesis) in Streptomyces netropsis.
